Glycerol degradation via glycerol kinase pathway in Verticillium alfalfae VaMs.102

Class: Polyol metabolism. Proteins placed by automatic annotation (unreviewed entries).

Other members. Genes: VDBG_05804 (C9SJT1), VDBG_08026 (C9ST01)
